# Indole alkaloid biosynthesis - Chenopodium quinoa (quinoa)
KEGG pathway cqi00901
Organism: Chenopodium quinoa (quinoa) (Eukaryotes > Plants > Eudicots > Goosefoot family)
Derived from the reference map by orthology, which does not show that the pathway is active here.
Only part of this genome's gene assignments is listed here.
Class: Metabolism > Biosynthesis of other secondary metabolites

Reactions:
  L-Tryptophan => Tryptamine. L-Tryptophan <=> Tryptamine + CO2 (R00685, EC 4.1.1.105, 4.1.1.28). Catalysed by aromatic-L-amino-acid/L-tryptophan decarboxylase: 110689692.
